(R)-pantothenate biosynthesis in Roseovarius gaetbuli

Class: Cofactor biosynthesis. Proteins placed by automatic annotation (unreviewed entries).

Sub-pathway: (R)-pantoate from 3-methyl-2-oxobutanoate
Step 1 of 2: 3-methyl-2-oxobutanoate hydroxymethyltransferase (EC 2.1.2.11). Genes: panB (ROG8370_02378, A0A1X6ZJQ8)
  (6R)-5,10-methylene-5,6,7,8-tetrahydrofolate + 3-methyl-2-oxobutanoate + H2O = 2-dehydropantoate + (6S)-5,6,7,8-tetrahydrofolate [RHEA:11824]
Step 2 of 2: 2-dehydropantoate 2-reductase (EC 1.1.1.169). Genes: panE (ROG8370_03188, A0A1X7A2C1)
  (R)-pantoate + NADP(+) = 2-dehydropantoate + NADPH + H(+) [RHEA:16233]

Sub-pathway: (R)-pantothenate from (R)-pantoate and beta-alanine
Step 1 of 1: pantoate--beta-alanine ligase (AMP-forming) (EC 6.3.2.1). Genes: panC (ROG8370_02379, A0A1X6ZJE4)
  (R)-pantoate + beta-alanine + ATP = (R)-pantothenate + AMP + diphosphate + H(+) [RHEA:10912]
